# Cellular respiration > oxidative phosphorylation > NADH dehydrogenase complex > non-core modules > alpha subcomplex > component NDUFA3

Organism: Musa acuminata
Source: MapMan bin assignment (PLAZA 5.0)

Genes assigned to this bin (1):
- Ma07_g25780

Identifier: 2.4.1.4.1.3
Parent bin: Cellular respiration > oxidative phosphorylation > NADH dehydrogenase complex > non-core modules > alpha subcomplex
